Isoprenoid biosynthesis in Desemzia incerta EGm139

Genome GCF_030126965.1 (Bacilli); 12 of 18 orthologous groups present.

- GlpA, Glycerol-3-phosphate dehydrogenase (COG0578; EC 1.1.5.3): QNK01_RS04420 (WP_284030010.1, 609 aa)
- GpsA, Glycerol-3-phosphate dehydrogenase (COG0240; EC 1.1.1.94): QNK01_RS06065 (WP_284028740.1, 337 aa)
- DAK1, Dihydroxyacetone kinase (COG2376; EC 2.7.1.29;EC 2.7.1.121): QNK01_RS04145 (WP_092480331.1, 198 aa), QNK01_RS04150 (WP_284029972.1, 329 aa)
- GldA, Glycerol dehydrogenase (COG0371; EC 1.1.1.6): QNK01_RS04820 (WP_284030071.1, 366 aa)
- PksG, 3-hydroxy-3-methylglutaryl CoA synthase (COG3425; EC 2.3.3.10): QNK01_RS05745 (WP_284030167.1, 390 aa)
- HMG1, Hydroxymethylglutaryl-CoA reductase (COG1257; EC 1.1.1.34): QNK01_RS05755 (WP_284030169.1, 429 aa)
- ERG12, Mevalonate kinase (COG1577; EC 2.7.1.36): QNK01_RS00955 (WP_284029564.1, 317 aa), QNK01_RS00965 (WP_284029565.1, 358 aa)
- MVD1, Mevalonate pyrophosphate decarboxylase (COG3407; EC 4.1.1.33): QNK01_RS00960 (WP_284030190.1, 328 aa)
- LldD, Isopentenyl-diphosphate delta-isomerase (COG1304; EC 5.3.3.2): QNK01_RS00970 (WP_284029566.1, 356 aa), QNK01_RS04850 (WP_284030075.1, 371 aa)
- IspA, Geranylgeranyl pyrophosphate synthase (COG0142; EC 2.5.1.10): QNK01_RS03395 (WP_284029880.1, 325 aa), QNK01_RS03800 (WP_284029918.1, 328 aa), QNK01_RS07265 (WP_284028883.1, 305 aa)
- IspD, 2-C-methyl-D-erythritol 4-phosphate cytidylyltransferase (COG1211; EC 2.7.7.60): QNK01_RS03350 (WP_223156108.1, 240 aa)
- IspE, 4-diphosphocytidyl-2-C-methyl-D-erythritol 2-phosphate synthase (COG1947; EC 2.7.1.148): QNK01_RS04295 (WP_092480299.1, 283 aa)
Not found in this genome: ERG8 (COG3890), Idi (COG1443), Dxr (COG0743), IspF (COG0245), IspG (COG0821), IspH (COG0761)
